Organism: Marinomonas posidonica IVIA-Po-181. Proteins placed by automatic annotation (unreviewed entries).

Sub-pathway: D-ribose 5-phosphate from beta-D-ribopyranose
Step 2 of 2: ribokinase (EC 2.7.1.15). Genes: rbsK (Mar181_2246, F6CUV6)
  D-ribose + ATP = D-ribose 5-phosphate + ADP + H(+) [RHEA:13697]

Pathway: D-ribose degradation (carbohydrate metabolism) in Marinomonas posidonica IVIA-Po-181.
